Pathway: Glycine, serine and threonine metabolism - Trueperella pecoris
KEGG pathway tpec00260
Organism: Trueperella pecoris (Prokaryotes > Bacteria > Actinomycetota > Trueperella)
Genes are placed on KEGG's reference pathway by orthology. The organism may not use every step.
Class: Metabolism > Amino acid metabolism

Serine is derived from 3-phospho-D-glycerate, an intermediate of glycolysis, and glycine is derived from serine. Threonine is an essential amino acid, which animals cannot synthesize. In bacteria and plants, threonine is derived from aspartate.

## Threonine biosynthesis, aspartate => homoserine => threonine (module M00018, complete in this genome)
1. L-Aspartate => 4-Phospho-L-aspartate. ATP + L-Aspartate <=> ADP + 4-Phospho-L-aspartate (R00480, EC 2.7.2.4). Catalysed by aspartate kinase: HLG82_00435.
2. 4-Phospho-L-aspartate => L-Aspartate 4-semialdehyde. L-Aspartate 4-semialdehyde + Orthophosphate + NADP+ <=> 4-Phospho-L-aspartate + NADPH + H+ (R02291, EC 1.2.1.11). Catalysed by aspartate-semialdehyde dehydrogenase: HLG82_00440.
3. L-Aspartate 4-semialdehyde <=> L-Homoserine. L-Homoserine + NAD+ <=> L-Aspartate 4-semialdehyde + NADH + H+ (R01773, EC 1.1.1.3). Catalysed by homoserine dehydrogenase: HLG82_07225. Alternatively: L-Homoserine + NADP+ <=> L-Aspartate 4-semialdehyde + NADPH + H+ (R01775, EC 1.1.1.3). Catalysed by homoserine dehydrogenase: HLG82_07225.
4. L-Homoserine => O-Phospho-L-homoserine. ATP + L-Homoserine <=> ADP + O-Phospho-L-homoserine (R01771, EC 2.7.1.39). Catalysed by homoserine kinase: HLG82_07215.
5. O-Phospho-L-homoserine => L-Threonine. O-Phospho-L-homoserine + H2O <=> L-Threonine + Orthophosphate (R01466, EC 4.2.3.1). Catalysed by threonine synthase: HLG82_07220.

## Serine biosynthesis, glycerate-3P => serine (module M00020, complete in this genome)
1. 3-Phospho-D-glycerate <=> 3-Phosphonooxypyruvate. 3-Phospho-D-glycerate + NAD+ <=> 3-Phosphonooxypyruvate + NADH + H+ (R01513, EC 1.1.1.95). Catalysed by D-3-phosphoglycerate dehydrogenase / 2-oxoglutarate reductase: serA (HLG82_05910).
2. 3-Phosphonooxypyruvate <=> O-Phospho-L-serine. O-Phospho-L-serine + 2-Oxoglutarate <=> 3-Phosphonooxypyruvate + L-Glutamate (R04173, EC 2.6.1.52). Catalysed by phosphoserine aminotransferase: HLG82_00615.
3. O-Phospho-L-serine => L-Serine. O-Phospho-L-serine + H2O <=> L-Serine + Orthophosphate (R00582, EC 3.1.3.3). Catalysed by phosphoserine phosphatase: serB (HLG82_04430).

## Further reactions
  Glycine <=> L-Serine. 5,10-Methylenetetrahydrofolate + Glycine + H2O <=> Tetrahydrofolate + L-Serine (R00945, EC 2.1.2.1). Catalysed by glycine hydroxymethyltransferase: HLG82_02790.
  L-Serine => Pyruvate. L-Serine <=> Pyruvate + Ammonia (R00220, EC 4.3.1.17, 4.3.1.19). Catalysed by L-serine dehydratase: HLG82_05165; threonine dehydratase: ilvA (HLG82_10020).
  Dihydrolipoylprotein => Lipoylprotein. Dihydrolipoylprotein + NAD+ <=> Lipoylprotein + NADH + H+ (R03815, EC 1.8.1.4). Catalysed by dihydrolipoyl dehydrogenase: lpdA (HLG82_05445).
  L-Threonine => 2-Oxobutanoate. L-Threonine <=> 2-Oxobutanoate + Ammonia (R00996, EC 4.3.1.19). Catalysed by threonine dehydratase: ilvA.
  L-Serine => L-Tryptophan. L-Serine + Indoleglycerol phosphate <=> L-Tryptophan + D-Glyceraldehyde 3-phosphate + H2O (R02722, EC 4.2.1.20). Catalysed by tryptophan synthase alpha chain: trpA (HLG82_04615); tryptophan synthase beta chain: trpB (HLG82_03705), trpB (HLG82_04610).
  2-Phospho-D-glycerate <=> 3-Phospho-D-glycerate (R01518, EC 5.4.2.11). Catalysed by 2,3-bisphosphoglycerate-dependent phosphoglycerate mutase: HLG82_00320.

## Compounds on the reference map, across all species
CO2; Ammonia; Pyruvate; Glycine; Glyoxylate; L-Aspartate; L-Serine; L-Tryptophan; L-Cysteine; Tetrahydrofolate; 2-Oxobutanoate; Choline; 5,10-Methylenetetrahydrofolate; Hydroxypyruvate; L-Threonine; 3-Phospho-D-glycerate; Sarcosine; D-Glycerate; L-Homoserine; Creatine; 5-Aminolevulinate; L-Aspartate 4-semialdehyde; Methylglyoxal; Betaine aldehyde; Guanidinoacetate; 2-Phospho-D-glycerate; Betaine; D-Serine; 1,3-Diaminopropane; O-Phospho-L-serine; N,N-Dimethylglycine; O-Phospho-L-homoserine; [Protein]-S8-aminomethyldihydrolipoyllysine; Aminoacetone; Lipoylprotein; L-Cystathionine; Phosphatidylserine; Dihydrolipoylprotein; 4-Phospho-L-aspartate; (R)-1-Aminopropan-2-ol; 3-Phosphonooxypyruvate; L-2,4-Diaminobutanoate; L-2-Amino-3-oxobutanoic acid; L-Allothreonine; Ectoine; N(gamma)-Acetyldiaminobutyrate; 5-Hydroxyectoine; N(alpha)-Acetyl-L-2,4-diaminobutyrate

## Modules complete in this genome
  Serine biosynthesis, glycerate-3P => serine (M00020)
  Threonine biosynthesis, aspartate => homoserine => threonine (M00018)

## Related pathways
  Glycolysis / Gluconeogenesis; Citrate cycle (TCA cycle); Purine metabolism; Alanine, aspartate and glutamate metabolism; Cysteine and methionine metabolism; Valine, leucine and isoleucine biosynthesis; Lysine biosynthesis; Arginine and proline metabolism; D-Amino acid metabolism; Glycerophospholipid metabolism; Sphingolipid metabolism; Pyruvate metabolism; Glyoxylate and dicarboxylate metabolism; Propanoate metabolism; Methane metabolism; Porphyrin metabolism; Sulfur metabolism
